A KEGG organism pathway
Organism: Pasteurella canis (Prokaryotes > Bacteria > other Gammaproteobacteria > Pasteurella)
The steps and any description are KEGG's general ones. This genome's genes are matched to them by orthology.

## Genes
- nth (K7G93_000372): endonuclease III [K10773; EC 3.2.2.-, 4.2.99.18]
- ung (K7G93_000118): uracil-DNA glycosylase [K03648; EC 3.2.2.27]
- mutY (K7G93_001904): A/G-specific adenine glycosylase [K03575; EC 3.2.2.31]
- mutM (K7G93_000013): bifunctional DNA-formamidopyrimidine glycosylase/DNA-(apurinic or apyrimidinic site) lyase [K10563; EC 3.2.2.23, 4.2.99.18]
- K7G93_001795: DNA-3-methyladenine glycosylase I [K01246; EC 3.2.2.20]
- xthA (K7G93_000798): exodeoxyribonuclease III [K01142; EC 3.1.11.2]
- polA (K7G93_000083): DNA polymerase I [K02335; EC 2.7.7.7]
- recJ (K7G93_001105): single-stranded-DNA-specific exonuclease RecJ [K07462; EC 3.1.-.-]
- ligA (K7G93_001412): NAD-dependent DNA ligase LigA [K01972; EC 6.5.1.2]

This pathway is Base excision repair - Pasteurella canis.
KEGG pathway pcai03410
Class: Genetic Information Processing > Replication and repair

Base excision repair (BER) is the predominant DNA damage repair pathway for the processing of small base lesions, derived from oxidation and alkylation damages. BER is normally defined as DNA repair initiated by lesion-specific DNA glycosylases and completed by either of the two sub-pathways: short-patch BER where only one nucleotide is replaced and long-patch BER where 2-13 nucleotides are replaced. Each sub-pathway of BER relies on the formation of protein complexes that assemble at the site of the DNA lesion and facilitate repair in a coordinated fashion. This process of complex formation appears to provide an increase in specificity and efficiency to the BER pathway, thereby facilitating the maintenance of genome integrity by preventing the accumulation of highly toxic repair intermediates.
